A KEGG organism pathway
Organism: Luteolibacter ambystomatis (Prokaryotes > Bacteria > Verrucomicrobiota > Luteolibacter)
Genes are placed on KEGG's reference pathway by orthology. The organism may not use every step.

Reactions
Digalactosylceramide => Galactosylceramide. Digalactosylceramide + H2O <=> Galactosylceramide + D-Galactose (R04019, EC 3.2.1.22). Catalysed by alpha-galactosidase: KBB96_04420, KBB96_11095, KBB96_16030, KBB96_16740.
Lactosylceramide => Glucosylceramide. Lactosylceramide + H2O <=> Glucosylceramide + D-Galactose (R03355, EC 3.2.1.23). Catalysed by beta-galactosidase: KBB96_00870, KBB96_01815, KBB96_19350.
Gangliotriaosylceramide-II3 sulfate => Lactosylceramide sulfate. Gangliotriaosylceramide-II3 sulfate + H2O <=> Lactosylceramide sulfate + N-Acetyl-D-galactosamine (R12963, EC 3.2.1.52). Catalysed by hexosaminidase: KBB96_07080, KBB96_10775, KBB96_12700, KBB96_16395, KBB96_18545, KBB96_20335, KBB96_20350.
GM4 => Galactosylceramide. Galactosylceramide + N-Acetylneuraminate <=> GM4 + H2O (R04018, EC 3.2.1.18). Catalysed by sialidase-1: KBB96_01540, KBB96_12250.
Globoside => alpha-D-Galactosyl-(1->4)-beta-D-galactosyl-(1->4)-beta-D-glucosyl-(1<->1)-ceramide. alpha-D-Galactosyl-(1->4)-beta-D-galactosyl-(1->4)-beta-D-glucosyl-(1<->1)-ceramide + N-Acetyl-D-galactosamine <=> Globoside + H2O (R04184, EC 3.2.1.52). Catalysed by hexosaminidase: KBB96_07080, KBB96_10775, KBB96_12700, KBB96_16395, KBB96_18545, KBB96_20335, KBB96_20350.
alpha-D-Galactosyl-(1->4)-beta-D-galactosyl-(1->4)-beta-D-glucosyl-(1<->1)-ceramide => Lactosylceramide. alpha-D-Galactosyl-(1->4)-beta-D-galactosyl-(1->4)-beta-D-glucosyl-(1<->1)-ceramide + H2O <=> D-Galactose + Lactosylceramide (R03618, EC 3.2.1.22). Catalysed by alpha-galactosidase: KBB96_04420, KBB96_11095, KBB96_16030, KBB96_16740.
N-Acetyl-D-galactosaminyl-(N-acetylneuraminyl)-D-galactosyl-D-glucosylceramide => GM3. N-Acetyl-D-galactosaminyl-(N-acetylneuraminyl)-D-galactosyl-D-glucosylceramide + H2O <=> GM3 + N-Acetyl-D-galactosamine (R04586, EC 3.2.1.52). Catalysed by hexosaminidase: KBB96_07080, KBB96_10775, KBB96_12700, KBB96_16395, KBB96_18545, KBB96_20335, KBB96_20350.
GM3 => Lactosylceramide. Lactosylceramide + N-Acetylneuraminate <=> GM3 + H2O (R03491, EC 3.2.1.18). Catalysed by sialidase-1: KBB96_01540, KBB96_12250.
GA2 => Lactosylceramide. GA2 + H2O <=> Lactosylceramide + N-Acetyl-D-galactosamine (R03492, EC 3.2.1.52). Catalysed by hexosaminidase: KBB96_07080, KBB96_10775, KBB96_12700, KBB96_16395, KBB96_18545, KBB96_20335, KBB96_20350.

This pathway is Sphingolipid metabolism - Luteolibacter ambystomatis.
KEGG pathway lamb00600
Class: Metabolism > Lipid metabolism
